MapMan bin: Photosynthesis > calvin cycle > phosphopentose epimerase
Species: Quercus lobata
Database: MapMan bin assignment (PLAZA 5.0)
Identifier: 1.2.10
Parent bin: Photosynthesis > calvin cycle

Genes assigned to this bin (1):
- RPE (D-ribulose-5-phosphate-3-epimerase)
